Fructose and mannose metabolism - Ruminococcus lactaris
KEGG pathway rlr00051
Organism: Ruminococcus lactaris (Prokaryotes > Bacteria > Clostridia > Mediterraneibacter)
The steps and any description are KEGG's general ones. This genome's genes are matched to them by orthology.
Class: Metabolism > Carbohydrate metabolism

[Reactions]
- D-Fructose => D-Fructose 6-phosphate. ATP + D-Fructose <=> ADP + D-Fructose 6-phosphate (R00760, EC 2.7.1.4). Catalysed by fructokinase: NQ541_00585.
- D-Fructose 6-phosphate => D-Fructose 1,6-bisphosphate. ATP + D-Fructose 6-phosphate <=> ADP + D-Fructose 1,6-bisphosphate (R00756, EC 2.7.1.11). Catalysed by 6-phosphofructokinase 1: pfkA (NQ541_10985), pfkA (NQ541_11260); ATP-dependent phosphofructokinase / diphosphate-dependent phosphofructokinase: NQ541_00145, NQ541_03060.
- D-Fructose 6-phosphate <=> D-Fructose 1,6-bisphosphate. Diphosphate + D-Fructose 6-phosphate <=> Orthophosphate + D-Fructose 1,6-bisphosphate (R00764, EC 2.7.1.90). Catalysed by ATP-dependent phosphofructokinase / diphosphate-dependent phosphofructokinase: NQ541_00145, NQ541_03060.
- D-Fructose 1,6-bisphosphate <=> D-Glyceraldehyde 3-phosphate. D-Fructose 1,6-bisphosphate <=> Glycerone phosphate + D-Glyceraldehyde 3-phosphate (R01068, EC 4.1.2.13). Catalysed by fructose-bisphosphate aldolase, class II: fba (NQ541_01340).
- D-Glyceraldehyde 3-phosphate <=> Glycerone phosphate (R01015, EC 5.3.1.1). Catalysed by triosephosphate isomerase (TIM): tpiA (NQ541_07235).
- D-Fructose 1-phosphate <=> Glycerone phosphate + D-Glyceraldehyde (R02568, EC 4.1.2.13). Catalysed by fructose-bisphosphate aldolase, class II: fba.
- D-Fructose 1-phosphate => D-Fructose 1,6-bisphosphate. ATP + D-Fructose 1-phosphate <=> ADP + D-Fructose 1,6-bisphosphate (R13203, EC 2.7.1.56). Catalysed by 1-phosphofructokinase: pfkB (NQ541_04455).
- D-Fructose => D-Fructose 1-phosphate. Protein N(pi)-phospho-L-histidine + D-Fructose <=> Protein histidine + D-Fructose 1-phosphate (R03232, EC 2.7.1.202). Catalysed by fructose PTS system EIIBC or EIIC component: NQ541_04460.
- D-Mannose => D-Mannose 6-phosphate. Protein N(pi)-phospho-L-histidine + D-Mannose <=> Protein histidine + D-Mannose 6-phosphate (R02630, EC 2.7.1.191). Catalysed by mannose PTS system EIIA component: NQ541_08950; mannose PTS system EIIC component: NQ541_08960; mannose PTS system EIID component: NQ541_08955.
- D-Sorbitol <=> D-Fructose. D-Sorbitol + NAD+ <=> D-Fructose + NADH + H+ (R00875, EC 1.1.1.14). Catalysed by L-iditol 2-dehydrogenase: NQ541_00570.
- D-Allose 6-phosphate <=> D-Allulose 6-phosphate (R09030, EC 5.3.1.6). Catalysed by ribose 5-phosphate isomerase B: rpiB (NQ541_10560).
